Organism: Cucumis sativus L.
Source: MapMan bin assignment (PLAZA 5.0)

Genes assigned to this bin (1):
- CsaV3_4G000660

MapMan bin: Photosynthesis > photophosphorylation > photosystem II > assembly > assembly factor (LPA1)
Identifier: 1.1.1.3.1
Parent bin: Photosynthesis > photophosphorylation > photosystem II > assembly
